Phenylacetate degradation in Grimontia marina

Class: Aromatic compound metabolism. Proteins placed by automatic annotation (unreviewed entries).

Member: phenylacetate--CoA ligase (EC 6.2.1.30). Genes: paaK_1 (GMA8713_01187, A0A128F0H6)
  2-phenylacetate + ATP + CoA = phenylacetyl-CoA + AMP + diphosphate [RHEA:20956]
